EMBL GEMs Nitrosospira briensis C 128: Amino acids and related molecules
Organism: Nitrosospira briensis C 128
5 reactions and 3 genes.
The model file names no subsystems; reactions are grouped by the subsystem or pathway that their identifiers have in BiGG, VMH, KEGG or MetaCyc, so a group may be only a fragment of its pathway.

1. Histidinol phosphate transaminase, EC 2.6.1.9
   L-Glutamate + 3-(Imidazol-4-yl)-2-oxopropyl phosphate → 2-Oxoglutarate + H+ + L-Histidinol phosphate  (cytosol)
   Genes: WP_025041178.1

2. L methionine R oxide reductase  trdrd
   Reduced thioredoxin + L methionine R oxide → H2O + L-Methionine + Oxidized thioredoxin  (cytosol)
   Genes: WP_025039653.1

3. L methionine R oxide  H2O2
   Hydrogen peroxide + L-Methionine → H2O + L methionine R oxide  (cytosol)
   Genes: WP_025039653.1

4. L methionine S oxide reductase  H2O2
   Hydrogen peroxide + L-Methionine → H2O + L Methionine S oxide  (cytosol)
   Genes: WP_082204665.1

5. L methionine S oxide reductase  trdrd, EC 1.8.4.13, 1.8.4.14
   Reduced thioredoxin + L Methionine S oxide → H2O + L-Methionine + Oxidized thioredoxin  (cytosol)
   Genes: WP_082204665.1